Pathway: Tyrosine metabolism - Paucilactobacillus oligofermentans
KEGG pathway lol00350
Organism: Paucilactobacillus oligofermentans (Prokaryotes > Bacteria > Bacilli > Paucilactobacillus)
The steps and any description are KEGG's general ones. This genome's genes are matched to them by orthology.
Class: Metabolism > Amino acid metabolism

## Reactions
  Succinate semialdehyde => Succinate. Succinate semialdehyde + NAD+ + H2O <=> Succinate + NADH + H+ (R00713, EC 1.2.1.16). Catalysed by succinate-semialdehyde dehydrogenase / glutarate-semialdehyde dehydrogenase: gabD1 (LACOL_0249), gabD2 (LACOL_0641).
  Succinate semialdehyde => Succinate. Succinate semialdehyde + NADP+ + H2O <=> Succinate + NADPH + H+ (R00714, EC 1.2.1.16, 1.2.1.79). Catalysed by succinate-semialdehyde dehydrogenase / glutarate-semialdehyde dehydrogenase: gabD1, gabD2.
  3,4-Dihydroxyphenylethyleneglycol <=> 3,4-Dihydroxymandelaldehyde. 3,4-Dihydroxyphenylethyleneglycol + NAD+ <=> 3,4-Dihydroxymandelaldehyde + NADH + H+ (R04880, EC 1.1.1.1). Catalysed by acetaldehyde dehydrogenase / alcohol dehydrogenase: adhE (LACOL_0255); alcohol dehydrogenase, propanol-preferring: adhA (LACOL_0760).
